Myrfl
Organism: Mus musculus (translated from human by orthology)
Identifier: Q3UN70
Protein name: Myelin regulatory factor-like protein

Regulation collected from pathway and interaction resources:
1. Ar (Androgen receptor) regulates transcription of Myrfl [HTRIdb; PMID 20610535]